Histidine metabolism in Streptococcus parasanguinis ERR2221190
Subsystem of AGORA2 Streptococcus parasanguinis ERR2221190, a genome-scale metabolic model of Streptococcus parasanguinis ERR2221190, version 2.01. It holds 4 reactions and 4 genes.

1. Histidase, EC 4.3.1.3
   L-histidine -> Ammonium + Urocanate  (cytosol)
   Genes: ERR2221190.contigs.RAST.CDS.1166
   MetaNetX MNXR83116

2. Urocanase, EC 4.2.1.49
   H2O + Urocanate -> 4-Imidazolone-5-propanoate  (cytosol)
   Genes: ERR2221190.contigs.RAST.CDS.1160
   KEGG R02914; MetaNetX MNXR105150

3. Imidazolonepropionase, EC 3.5.2.7
   4-Imidazolone-5-propanoate + H2O -> N-Formimidoyl-L-glutamate + H+  (cytosol)
   Genes: ERR2221190.contigs.RAST.CDS.1159
   Rhea 23663; KEGG R02288; MetaNetX MNXR100896

4. formimidoylglutamase, EC 3.5.3.8
   N-Formimidoyl-L-glutamate + H2O + H+ -> Formamide + L-glutamate  (cytosol)
   Genes: ERR2221190.contigs.RAST.CDS.1167
   MetaNetX MNXR33152

Genes: ERR2221190.contigs.RAST.CDS.1167, ERR2221190.contigs.RAST.CDS.1166, ERR2221190.contigs.RAST.CDS.1159, ERR2221190.contigs.RAST.CDS.1160